Organism: Caldicoprobacter faecalis. Proteins placed by automatic annotation (unreviewed entries).

Sub-pathway: L-methionine from S-methyl-5-thio-alpha-D-ribose 1-phosphate
Step 1 of 6: S-methyl-5-thioribose-1-phosphate isomerase (EC 5.3.1.23). Genes: mtnA (SAMN05444406_104112, A0A1I5TGD1)
  5-(methylsulfanyl)-alpha-D-ribose 1-phosphate = 5-(methylsulfanyl)-D-ribulose 1-phosphate [RHEA:19989]

Pathway: L-methionine biosynthesis via salvage pathway (amino-acid biosynthesis) in Caldicoprobacter faecalis.
